Pyridoxine 5'-phosphate biosynthesis in Kushneria phosphatilytica

Class: Cofactor biosynthesis. Proteins placed by automatic annotation (unreviewed entries).

Sub-pathway: pyridoxine 5'-phosphate from D-erythrose 4-phosphate
Step 2 of 5: 4-phosphoerythronate dehydrogenase (EC 1.1.1.290). Genes: pdxB (FY550_10905, A0A1S1NU77)
  4-phospho-D-erythronate + NAD(+) = (R)-3-hydroxy-2-oxo-4-phosphooxybutanoate + NADH + H(+) [RHEA:18829]
Step 3 of 5: phosphoserine transaminase (EC 2.6.1.52). Genes: serC (FY550_09800, A0A1S1NXT4)
  O-phospho-L-serine + 2-oxoglutarate = 3-phosphooxypyruvate + L-glutamate [RHEA:14329]
  4-(phosphooxy)-L-threonine + 2-oxoglutarate = (R)-3-hydroxy-2-oxo-4-phosphooxybutanoate + L-glutamate [RHEA:16573]
Step 4 of 5: 4-hydroxythreonine-4-phosphate dehydrogenase (EC 1.1.1.262). Genes: pdxA (FY550_05170, A0A1S1NT36)
  4-(phosphooxy)-L-threonine + NAD(+) = 3-amino-2-oxopropyl phosphate + CO2 + NADH [RHEA:32275]
Step 5 of 5: pyridoxine 5'-phosphate synthase (EC 2.6.99.2). Genes: pdxJ (FY550_07570, A0A1S1NW94)
  3-amino-2-oxopropyl phosphate + 1-deoxy-D-xylulose 5-phosphate = pyridoxine 5'-phosphate + phosphate + 2 H2O + H(+) [RHEA:15265]
